One subsystem of fwgem Scytosiphon promiscuus MALE, a genome-scale metabolic model of Scytosiphon promiscuus: 4 reactions and 36 genes.

1. ubiquinol-cytochrome-c reductase
   2 an oxidized c-type cytochrome [extracellular] + a ubiquinol [cytosol] → 2 H+ [extracellular] + a ubiquinone [cytosol] + 2 a reduced c-type cytochrome [extracellular]
   Genes: (S_promiscuus_M_contig28_8299_1) or (S_promiscuus_M_contig3_9322_1) or (S_promiscuus_M_contig19_4516_1) or (S_promiscuus_M_contig26_7628_1) or (S_promiscuus_M_contig98_19206_1) or (S_promiscuus_M_contig22_6347_1) or (S_promiscuus_M_contig71_17627_1)

2. cytochrome-c oxidase
   8 H+ [cytosol] + dioxygen [cytosol] + 4 a reduced c-type cytochrome [extracellular] → 4 H+ [extracellular] + 2 H2O [cytosol] + 4 an oxidized c-type cytochrome [extracellular]
   Genes: (S_promiscuus_M_contig19_4638_1) or (S_promiscuus_M_contig98_19205_1) or (S_promiscuus_M_contig43_13390_1) or (S_promiscuus_M_contig10_979_1) or (S_promiscuus_M_contig98_19199_1)

3. NADH dehydrogenase (ubiquinone)
   a ubiquinone + NADH + H+ → a ubiquinol + NAD+  (cytosol)
   Genes: (S_promiscuus_M_contig48_14000_1) or (S_promiscuus_M_contig31_10099_1) or (S_promiscuus_M_contig18_4303_1) or (S_promiscuus_M_contig36_11118_1) or (S_promiscuus_M_contig8_18233_1) or (S_promiscuus_M_contig23_6824_1) or (S_promiscuus_M_contig8_17840_1) or (S_promiscuus_M_contig9_19069_1) or (S_promiscuus_M_contig19_4369_1) or (S_promiscuus_M_contig49_14249_1) or (S_promiscuus_M_contig32_10260_1) or (S_promiscuus_M_contig36_11062_1) or (S_promiscuus_M_contig29_8497_1) or (S_promiscuus_M_contig26_7535_1) or (S_promiscuus_M_contig98_19203_1) or (S_promiscuus_M_contig98_19196_1) or (S_promiscuus_M_contig98_19202_1) or (S_promiscuus_M_contig98_19200_1) or (S_promiscuus_M_contig5_14298_1) or (S_promiscuus_M_contig62_16769_1)

4. succinate dehydrogenase (irreversible)
   a ubiquinone + succinate → a ubiquinol + fumarate  (cytosol)
   Genes: (S_promiscuus_M_contig60_16627_1) or (S_promiscuus_M_contig19_4366_1) or (S_promiscuus_M_contig26_7677_1) or (S_promiscuus_M_contig20_5968_1)

Subsystem: aerobic respiration II (cytochrome c) (yeast)